MapMan bin: Chromatin organisation > histone chaperone activities > FACT histone chaperone complex > component SPT16
Species: Oryza brachyantha
Database: MapMan bin assignment (PLAZA 5.0)
Identifier: 12.2.2.1
Parent bin: Chromatin organisation > histone chaperone activities > FACT histone chaperone complex

Genes assigned to this bin (1):
- LOC102699771 (FACT complex subunit SPT16)
